Organism: Lotus japonicus
Source: MapMan bin assignment (MapMan store resource 543)

Genes assigned to this bin (2):
- lotjagi3g1v0443200
- lotjagi1g1v0507900_lc

MapMan bin: RNA processing > pre-RNA splicing > U2-type-intron-specific major spliceosome > U5 small nuclear ribonucleoprotein particle (snRNP) > protein factor (PRPF6/PRP1/STA1)
Identifier: 16.1.1.4.5
Parent bin: RNA processing > pre-RNA splicing > U2-type-intron-specific major spliceosome > U5 small nuclear ribonucleoprotein particle (snRNP)
